TRNA-queuosine biosynthesis in Candidatus Kuenenia stuttgartensis

Class: tRNA modification. Proteins placed by automatic annotation (unreviewed entries).

Member: tRNA-guanosine(34) preQ1 transglycosylase (EC 2.4.2.29). Genes: tgt (KSMBR1_1716, A0A2C9CEY8)
  7-aminomethyl-7-carbaguanine + guanosine(34) in tRNA = 7-aminomethyl-7-carbaguanosine(34) in tRNA + guanine [RHEA:24104]
Member: S-adenosylmethionine:tRNA ribosyltransferase-isomerase (EC 2.4.99.17). Genes: queA (KSMBR1_3348, A0A2C9CJ82)
  7-aminomethyl-7-carbaguanosine(34) in tRNA + S-adenosyl-L-methionine = epoxyqueuosine(34) in tRNA + adenine + L-methionine + 2 H(+) [RHEA:32155]
Member: epoxyqueuosine reductase (EC 1.17.99.6). Genes: queH (KSMBR1_1718, Q1Q056)
  epoxyqueuosine(34) in tRNA + AH2 = queuosine(34) in tRNA + A + H2O [RHEA:32159]
